One subsystem of ecModel (Yeast-Species-GEMs, ec_Dekkera_bruxellensis_GEM), a genome-scale metabolic model of Brettanomyces bruxellensis: 688 reactions and 240 genes (part 5 of 5).

- diglyceride (1-16:0, 2-16:1) + CTP -> H+ + phosphatidate (1-16:0, 2-16:1) + CDP in the endoplasmic reticulum membrane. DAG kinase (1-16:0, 2-16:1), ER membrane (EC 2.7.1.174), encoded by A0A3F2Y3Q0_DEKBR.
- diglyceride (1-16:0, 2-16:1) + CDP-ethanolamine -> H+ + CMP + phosphatidylethanolamine (1-16:0, 2-16:1) in the endoplasmic reticulum membrane. ethanolaminephosphotransferase (1-16:0, 2-16:1), ER membrane (EC 2.7.8.1, 2.7.8.2), encoded by A0A3F2Y2V4_DEKBR.
- phosphatidylethanolamine (1-16:0, 2-16:1) [endoplasmic reticulum membrane] + S-adenosyl-L-methionine [endoplasmic reticulum membrane] + 1.3623e-06 prot_A0A3F2Y760 [cytoplasm] -> H+ [endoplasmic reticulum membrane] + S-adenosyl-L-homocysteine [endoplasmic reticulum membrane] + phosphatidyl-N-methylethanolamine (1-16:0, 2-16:1) [endoplasmic reticulum membrane]. PE methyltransferase (1-16:0, 2-16:1), ER membrane (No1), encoded by A0A3F2Y760_DEKBR.
- S-adenosyl-L-methionine [endoplasmic reticulum membrane] + phosphatidyl-N-methylethanolamine (1-16:0, 2-16:1) [endoplasmic reticulum membrane] + 1.3623e-06 prot_A0A3F2Y760 [cytoplasm] -> H+ [endoplasmic reticulum membrane] + S-adenosyl-L-homocysteine [endoplasmic reticulum membrane] + phosphatidyl-N,N-dimethylethanolamine (1-16:0, 2-16:1) [endoplasmic reticulum membrane]. phosphatidyl-N-methylethanolamine methyltransferase (1-16:0, 2-16:1), ER membrane (No1), encoded by A0A3F2Y760_DEKBR.
- S-adenosyl-L-methionine [endoplasmic reticulum membrane] + phosphatidyl-N,N-dimethylethanolamine (1-16:0, 2-16:1) [endoplasmic reticulum membrane] + 1.3623e-06 prot_A0A3F2Y760 [cytoplasm] -> H+ [endoplasmic reticulum membrane] + S-adenosyl-L-homocysteine [endoplasmic reticulum membrane] + phosphatidylcholine (1-16:0, 2-16:1) [endoplasmic reticulum membrane]. phosphatidyl-N,N-dimethylethanolamine methyltransferase (1-16:0, 2-16:1), ER membrane (No1), encoded by A0A3F2Y760_DEKBR.
- diglyceride (1-16:0, 2-16:1) + CDP-choline -> H+ + CMP + phosphatidylcholine (1-16:0, 2-16:1) in the endoplasmic reticulum membrane. cholinephosphotransferase (1-16:0, 2-16:1), ER membrane (EC 2.7.8.1, 2.7.8.2), encoded by A0A3F2Y2V4_DEKBR.
- oleoyl-CoA + 1-acyl-sn-glycerol 3-phosphate (16:0) -> pmet_r_2333 in the endoplasmic reticulum membrane. 1-acyl-sn-glycerol-3-phosphate acyltransferase (1-16:0, 2-18:1), ER membrane (arm), encoded by A0A3F2Y2U2_DEKBR or A0A3F2Y3G0_DEKBR.
- pmet_r_2333 [endoplasmic reticulum membrane] + 0.0037037 prot_A0A3F2Y2U2 [cytoplasm] -> CoA [endoplasmic reticulum membrane] + phosphatidate (1-16:0, 2-18:1) [endoplasmic reticulum membrane]. 1-acyl-sn-glycerol-3-phosphate acyltransferase (1-16:0, 2-18:1), ER membrane (No1), encoded by A0A3F2Y2U2_DEKBR.
- H2O + phosphatidate (1-16:0, 2-18:1) -> phosphate + diglyceride (1-16:0, 2-18:1) in the endoplasmic reticulum membrane. PA phosphatase (1-16:0, 2-18:1), ER membrane (EC 3.1.3.4), encoded by A0A3F2Y8J8_DEKBR.
- diglyceride (1-16:0, 2-18:1) + CTP -> H+ + phosphatidate (1-16:0, 2-18:1) + CDP in the endoplasmic reticulum membrane. DAG kinase (1-16:0, 2-18:1), ER membrane (EC 2.7.1.174), encoded by A0A3F2Y3Q0_DEKBR.
- diglyceride (1-16:0, 2-18:1) + CDP-ethanolamine -> H+ + CMP + phosphatidylethanolamine (1-16:0, 2-18:1) in the endoplasmic reticulum membrane. ethanolaminephosphotransferase (1-16:0, 2-18:1), ER membrane (EC 2.7.8.1, 2.7.8.2), encoded by A0A3F2Y2V4_DEKBR.
- S-adenosyl-L-methionine [endoplasmic reticulum membrane] + phosphatidylethanolamine (1-16:0, 2-18:1) [endoplasmic reticulum membrane] + 1.3623e-06 prot_A0A3F2Y760 [cytoplasm] -> H+ [endoplasmic reticulum membrane] + S-adenosyl-L-homocysteine [endoplasmic reticulum membrane] + phosphatidyl-N-methylethanolamine (1-16:0, 2-18:1) [endoplasmic reticulum membrane]. PE methyltransferase (1-16:0, 2-18:1), ER membrane (No1), encoded by A0A3F2Y760_DEKBR.
- S-adenosyl-L-methionine [endoplasmic reticulum membrane] + phosphatidyl-N-methylethanolamine (1-16:0, 2-18:1) [endoplasmic reticulum membrane] + 1.3623e-06 prot_A0A3F2Y760 [cytoplasm] -> H+ [endoplasmic reticulum membrane] + S-adenosyl-L-homocysteine [endoplasmic reticulum membrane] + phosphatidyl-N,N-dimethylethanolamine (1-16:0, 2-18:1) [endoplasmic reticulum membrane]. phosphatidyl-N-methylethanolamine methyltransferase (1-16:0, 2-18:1), ER membrane (No1), encoded by A0A3F2Y760_DEKBR.
- S-adenosyl-L-methionine [endoplasmic reticulum membrane] + phosphatidyl-N,N-dimethylethanolamine (1-16:0, 2-18:1) [endoplasmic reticulum membrane] + 1.3623e-06 prot_A0A3F2Y760 [cytoplasm] -> H+ [endoplasmic reticulum membrane] + S-adenosyl-L-homocysteine [endoplasmic reticulum membrane] + phosphatidylcholine (1-16:0, 2-18:1) [endoplasmic reticulum membrane]. phosphatidyl-N,N-dimethylethanolamine methyltransferase (1-16:0, 2-18:1), ER membrane (No1), encoded by A0A3F2Y760_DEKBR.
- diglyceride (1-16:0, 2-18:1) + CDP-choline -> H+ + CMP + phosphatidylcholine (1-16:0, 2-18:1) in the endoplasmic reticulum membrane. cholinephosphotransferase (1-16:0, 2-18:1), ER membrane (EC 2.7.8.1, 2.7.8.2), encoded by A0A3F2Y2V4_DEKBR.
- pmet_r_2333 [endoplasmic reticulum membrane] + 0.0037037 prot_A0A3F2Y3G0 [cytoplasm] -> CoA [endoplasmic reticulum membrane] + phosphatidate (1-16:0, 2-18:1) [endoplasmic reticulum membrane]. 1-acyl-sn-glycerol-3-phosphate acyltransferase (1-16:0, 2-18:1), ER membrane (No2), encoded by A0A3F2Y3G0_DEKBR.
- palmitoyl-CoA + dihydroxyacetone phosphate -> CoA + acylglycerone phosphate (16:0) in the endoplasmic reticulum membrane. dihydroxyacetone phosphate acyltransferase (16:0), ER membrane (EC 2.3.1.15, 2.3.1.42), encoded by A0A3F2XYC1_DEKBR or A0A3F2Y4Q2_DEKBR.
- malonyl-CoA [endoplasmic reticulum membrane] + H+ [endoplasmic reticulum membrane] + palmitoyl-CoA [endoplasmic reticulum membrane] + 2.7778e-06 prot_A0A3F2XYM5 [cytoplasm] -> CO2 [endoplasmic reticulum membrane] + CoA [endoplasmic reticulum membrane] + 3-oxooctadecanoyl-CoA [endoplasmic reticulum membrane]. elongase II (3-oxooctadecanoyl-CoA) (No1), encoded by A0A3F2XYM5_DEKBR.
- H+ + NADPH + trans-octadec-2-enoyl-CoA -> stearoyl-CoA + NADP(+) in the endoplasmic reticulum membrane. trans-2-enoyl-CoA reductase (n-C18:0CoA) (EC 1.3.1.93), encoded by A0A3F2Y3T6_DEKBR.
- stearoyl-CoA + glycerol 3-phosphate -> CoA + 1-acyl-sn-glycerol 3-phosphate (18:0) in the endoplasmic reticulum membrane. glycerol-3-phosphate acyltransferase (18:0), ER membrane (EC 2.3.1.15, 2.3.1.42), encoded by A0A3F2XYC1_DEKBR or A0A3F2Y4Q2_DEKBR.
- palmitoleoyl-CoA(4-) + 1-acyl-sn-glycerol 3-phosphate (18:0) -> CoA + phosphatidate (1-18:0, 2-16:1) in the endoplasmic reticulum membrane. 1-acyl-sn-glycerol-3-phosphate acyltransferase (1-18:0, 2-16:1), ER membrane (EC 2.3.1.23, 2.3.1.51), encoded by A0A3F2Y3G0_DEKBR.
- H2O + phosphatidate (1-18:0, 2-16:1) -> phosphate + diglyceride (1-18:0, 2-16:1) in the endoplasmic reticulum membrane. PA phosphatase (1-18:0, 2-16:1), ER membrane (EC 3.1.3.4), encoded by A0A3F2Y8J8_DEKBR.
- diglyceride (1-18:0, 2-16:1) + CTP -> H+ + phosphatidate (1-18:0, 2-16:1) + CDP in the endoplasmic reticulum membrane. DAG kinase (1-18:0, 2-16:1), ER membrane (EC 2.7.1.174), encoded by A0A3F2Y3Q0_DEKBR.
- diglyceride (1-18:0, 2-16:1) + CDP-ethanolamine -> H+ + CMP + phosphatidylethanolamine (1-18:0, 2-16:1) in the endoplasmic reticulum membrane. ethanolaminephosphotransferase (1-18:0, 2-16:1), ER membrane (EC 2.7.8.1, 2.7.8.2), encoded by A0A3F2Y2V4_DEKBR.
- S-adenosyl-L-methionine [endoplasmic reticulum membrane] + phosphatidylethanolamine (1-18:0, 2-16:1) [endoplasmic reticulum membrane] + 1.3623e-06 prot_A0A3F2Y760 [cytoplasm] -> H+ [endoplasmic reticulum membrane] + S-adenosyl-L-homocysteine [endoplasmic reticulum membrane] + phosphatidyl-N-methylethanolamine (1-18:0, 2-16:1) [endoplasmic reticulum membrane]. PE methyltransferase (1-18:0, 2-16:1), ER membrane (No1), encoded by A0A3F2Y760_DEKBR.
- S-adenosyl-L-methionine [endoplasmic reticulum membrane] + phosphatidyl-N-methylethanolamine (1-18:0, 2-16:1) [endoplasmic reticulum membrane] + 1.3623e-06 prot_A0A3F2Y760 [cytoplasm] -> H+ [endoplasmic reticulum membrane] + S-adenosyl-L-homocysteine [endoplasmic reticulum membrane] + phosphatidyl-N,N-dimethylethanolamine (1-18:0, 2-16:1) [endoplasmic reticulum membrane]. phosphatidyl-N-methylethanolamine methyltransferase (1-18:0, 2-16:1), ER membrane (No1), encoded by A0A3F2Y760_DEKBR.
- S-adenosyl-L-methionine [endoplasmic reticulum membrane] + phosphatidyl-N,N-dimethylethanolamine (1-18:0, 2-16:1) [endoplasmic reticulum membrane] + 1.3623e-06 prot_A0A3F2Y760 [cytoplasm] -> H+ [endoplasmic reticulum membrane] + S-adenosyl-L-homocysteine [endoplasmic reticulum membrane] + phosphatidylcholine (1-18:0, 2-16:1) [endoplasmic reticulum membrane]. phosphatidyl-N,N-dimethylethanolamine methyltransferase (1-18:0, 2-16:1), ER membrane (No1), encoded by A0A3F2Y760_DEKBR.
- diglyceride (1-18:0, 2-16:1) + CDP-choline -> H+ + CMP + phosphatidylcholine (1-18:0, 2-16:1) in the endoplasmic reticulum membrane. cholinephosphotransferase (1-18:0, 2-16:1), ER membrane (EC 2.7.8.1, 2.7.8.2), encoded by A0A3F2Y2V4_DEKBR.
- oleoyl-CoA + 1-acyl-sn-glycerol 3-phosphate (18:0) -> pmet_r_2337 in the endoplasmic reticulum membrane. 1-acyl-sn-glycerol-3-phosphate acyltransferase (1-18:0, 2-18:1), ER membrane (arm), encoded by A0A3F2Y2U2_DEKBR or A0A3F2Y3G0_DEKBR.
- 0.0037037 prot_A0A3F2Y2U2 [cytoplasm] + pmet_r_2337 [endoplasmic reticulum membrane] -> CoA [endoplasmic reticulum membrane] + phosphatidate (1-18:0, 2-18:1) [endoplasmic reticulum membrane]. 1-acyl-sn-glycerol-3-phosphate acyltransferase (1-18:0, 2-18:1), ER membrane (No1), encoded by A0A3F2Y2U2_DEKBR.
- H2O + phosphatidate (1-18:0, 2-18:1) -> phosphate + diglyceride (1-18:0, 2-18:1) in the endoplasmic reticulum membrane. PA phosphatase (1-18:0, 2-18:1), ER membrane (EC 3.1.3.4), encoded by A0A3F2Y8J8_DEKBR.
- diglyceride (1-18:0, 2-18:1) + CTP -> H+ + phosphatidate (1-18:0, 2-18:1) + CDP in the endoplasmic reticulum membrane. DAG kinase (1-18:0, 2-18:1), ER membrane (EC 2.7.1.174), encoded by A0A3F2Y3Q0_DEKBR.
- diglyceride (1-18:0, 2-18:1) + CDP-ethanolamine -> H+ + CMP + phosphatidylethanolamine (1-18:0, 2-18:1) in the endoplasmic reticulum membrane. ethanolaminephosphotransferase (1-18:0, 2-18:1), ER membrane (EC 2.7.8.1, 2.7.8.2), encoded by A0A3F2Y2V4_DEKBR.
- S-adenosyl-L-methionine [endoplasmic reticulum membrane] + phosphatidylethanolamine (1-18:0, 2-18:1) [endoplasmic reticulum membrane] + 1.3623e-06 prot_A0A3F2Y760 [cytoplasm] -> H+ [endoplasmic reticulum membrane] + S-adenosyl-L-homocysteine [endoplasmic reticulum membrane] + phosphatidyl-N-methylethanolamine (1-18:0, 2-18:1) [endoplasmic reticulum membrane]. PE methyltransferase (1-18:0, 2-18:1), ER membrane (No1), encoded by A0A3F2Y760_DEKBR.
- S-adenosyl-L-methionine [endoplasmic reticulum membrane] + phosphatidyl-N-methylethanolamine (1-18:0, 2-18:1) [endoplasmic reticulum membrane] + 1.3623e-06 prot_A0A3F2Y760 [cytoplasm] -> H+ [endoplasmic reticulum membrane] + S-adenosyl-L-homocysteine [endoplasmic reticulum membrane] + phosphatidyl-N,N-dimethylethanolamine (1-18:0, 2-18:1) [endoplasmic reticulum membrane]. phosphatidyl-N-methylethanolamine methyltransferase (1-18:0, 2-18:1), ER membrane (No1), encoded by A0A3F2Y760_DEKBR.
- S-adenosyl-L-methionine [endoplasmic reticulum membrane] + phosphatidyl-N,N-dimethylethanolamine (1-18:0, 2-18:1) [endoplasmic reticulum membrane] + 1.3623e-06 prot_A0A3F2Y760 [cytoplasm] -> H+ [endoplasmic reticulum membrane] + S-adenosyl-L-homocysteine [endoplasmic reticulum membrane] + phosphatidylcholine (1-18:0, 2-18:1) [endoplasmic reticulum membrane]. phosphatidyl-N,N-dimethylethanolamine methyltransferase (1-18:0, 2-18:1), ER membrane (No1), encoded by A0A3F2Y760_DEKBR.
- diglyceride (1-18:0, 2-18:1) + CDP-choline -> H+ + CMP + phosphatidylcholine (1-18:0, 2-18:1) in the endoplasmic reticulum membrane. cholinephosphotransferase (1-18:0, 2-18:1), ER membrane (EC 2.7.8.1, 2.7.8.2), encoded by A0A3F2Y2V4_DEKBR.
- 0.0037037 prot_A0A3F2Y3G0 [cytoplasm] + pmet_r_2337 [endoplasmic reticulum membrane] -> CoA [endoplasmic reticulum membrane] + phosphatidate (1-18:0, 2-18:1) [endoplasmic reticulum membrane]. 1-acyl-sn-glycerol-3-phosphate acyltransferase (1-18:0, 2-18:1), ER membrane (No2), encoded by A0A3F2Y3G0_DEKBR.
- stearoyl-CoA + dihydroxyacetone phosphate -> CoA + acylglycerone phosphate (18:0) in the endoplasmic reticulum membrane. dihydroxyacetone phosphate acyltransferase (18:0), ER membrane (EC 2.3.1.15, 2.3.1.42), encoded by A0A3F2XYC1_DEKBR or A0A3F2Y4Q2_DEKBR.
- malonyl-CoA + H+ + stearoyl-CoA -> pmet_r_2157 in the endoplasmic reticulum membrane. elongase II or III (3-oxoicosanoyl-CoA) (arm), encoded by A0A3F2XYM5_DEKBR or A0A3F2XZ99_DEKBR.
- 2.7778e-06 prot_A0A3F2XYM5 [cytoplasm] + pmet_r_2157 [endoplasmic reticulum membrane] -> CO2 [endoplasmic reticulum membrane] + CoA [endoplasmic reticulum membrane] + 3-oxoicosanoyl-CoA [endoplasmic reticulum membrane]. elongase II or III (3-oxoicosanoyl-CoA) (No1), encoded by A0A3F2XYM5_DEKBR.
- pmet_r_2157 [endoplasmic reticulum membrane] + 2.7778e-06 prot_A0A3F2XZ99 [cytoplasm] -> CO2 [endoplasmic reticulum membrane] + CoA [endoplasmic reticulum membrane] + 3-oxoicosanoyl-CoA [endoplasmic reticulum membrane]. elongase II or III (3-oxoicosanoyl-CoA) (No2), encoded by A0A3F2XZ99_DEKBR.
- H+ + NADPH + trans-icos-2-enoyl-CoA -> icosanoyl-CoA + NADP(+) in the endoplasmic reticulum membrane. trans-2-enoyl-CoA reductase (n-C20:0CoA) (EC 1.3.1.93), encoded by A0A3F2Y3T6_DEKBR.
- malonyl-CoA + H+ + icosanoyl-CoA -> pmet_r_2158 in the endoplasmic reticulum membrane. elongase II or III (3-oxodocosanoyl-CoA) (arm), encoded by A0A3F2XYM5_DEKBR or A0A3F2XZ99_DEKBR.
- 2.7778e-06 prot_A0A3F2XYM5 [cytoplasm] + pmet_r_2158 [endoplasmic reticulum membrane] -> CO2 [endoplasmic reticulum membrane] + CoA [endoplasmic reticulum membrane] + 3-oxodocosanoyl-CoA [endoplasmic reticulum membrane]. elongase II or III (3-oxodocosanoyl-CoA) (No1), encoded by A0A3F2XYM5_DEKBR.
- 2.7778e-06 prot_A0A3F2XZ99 [cytoplasm] + pmet_r_2158 [endoplasmic reticulum membrane] -> CO2 [endoplasmic reticulum membrane] + CoA [endoplasmic reticulum membrane] + 3-oxodocosanoyl-CoA [endoplasmic reticulum membrane]. elongase II or III (3-oxodocosanoyl-CoA) (No2), encoded by A0A3F2XZ99_DEKBR.
- H+ + NADPH + trans-docos-2-enoyl-CoA -> docosanoyl-CoA + NADP(+) in the endoplasmic reticulum membrane. trans-2-enoyl-CoA reductase (n-C22:0CoA) (EC 1.3.1.93), encoded by A0A3F2Y3T6_DEKBR.
- malonyl-CoA + H+ + docosanoyl-CoA -> pmet_r_2159 in the endoplasmic reticulum membrane. elongase II or III (3-oxotetracosanoyl-CoA) (arm), encoded by A0A3F2XYM5_DEKBR or A0A3F2XZ99_DEKBR.
- 2.7778e-06 prot_A0A3F2XYM5 [cytoplasm] + pmet_r_2159 [endoplasmic reticulum membrane] -> CO2 [endoplasmic reticulum membrane] + CoA [endoplasmic reticulum membrane] + 3-oxotetracosanoyl-CoA [endoplasmic reticulum membrane]. elongase II or III (3-oxotetracosanoyl-CoA) (No1), encoded by A0A3F2XYM5_DEKBR.
- 2.7778e-06 prot_A0A3F2XZ99 [cytoplasm] + pmet_r_2159 [endoplasmic reticulum membrane] -> CO2 [endoplasmic reticulum membrane] + CoA [endoplasmic reticulum membrane] + 3-oxotetracosanoyl-CoA [endoplasmic reticulum membrane]. elongase II or III (3-oxotetracosanoyl-CoA) (No2), encoded by A0A3F2XZ99_DEKBR.
- H+ + NADPH + trans-tetracos-2-enoyl-CoA -> tetracosanoyl-CoA + NADP(+) in the endoplasmic reticulum membrane. trans-2-enoyl-CoA reductase (n-C24:0CoA) (EC 1.3.1.93), encoded by A0A3F2Y3T6_DEKBR.
- malonyl-CoA [endoplasmic reticulum membrane] + H+ [endoplasmic reticulum membrane] + tetracosanoyl-CoA [endoplasmic reticulum membrane] + 2.7778e-06 prot_A0A3F2XZ99 [cytoplasm] -> CO2 [endoplasmic reticulum membrane] + CoA [endoplasmic reticulum membrane] + 3-oxohexacosanoyl-CoA [endoplasmic reticulum membrane]. elongase III (3-oxohexacosanoyl-CoA) (No1), encoded by A0A3F2XZ99_DEKBR.
- H+ + NADPH + trans-hexacos-2-enoyl-CoA -> NADP(+) + hexacosanoyl-CoA in the endoplasmic reticulum membrane. trans-2-enoyl-CoA reductase (n-C26:0CoA) (EC 1.3.1.93), encoded by A0A3F2Y3T6_DEKBR.
- farnesyl diphosphate [lipid particle] + isopentenyl diphosphate [lipid particle] + 3.5251e-07 prot_A0A3F2XXY7 [cytoplasm] -> diphosphate [lipid particle] + geranylgeranyl diphosphate [lipid particle]. cis-prenyltransferase step 01 (No1), encoded by A0A3F2XXY7_DEKBR.
- geranylgeranyl diphosphate [lipid particle] + isopentenyl diphosphate [lipid particle] + 3.5251e-07 prot_A0A3F2XXY7 [cytoplasm] -> diphosphate [lipid particle] + pentaprenyl diphosphate [lipid particle]. cis-prenyltransferase step 02 (No1), encoded by A0A3F2XXY7_DEKBR.
- isopentenyl diphosphate [lipid particle] + pentaprenyl diphosphate [lipid particle] + 3.5251e-07 prot_A0A3F2XXY7 [cytoplasm] -> diphosphate [lipid particle] + hexaprenyl diphosphate [lipid particle]. cis-prenyltransferase step 03 (No1), encoded by A0A3F2XXY7_DEKBR.
- hexaprenyl diphosphate [lipid particle] + isopentenyl diphosphate [lipid particle] + 3.5251e-07 prot_A0A3F2XXY7 [cytoplasm] -> diphosphate [lipid particle] + heptaprenyl diphosphate [lipid particle]. cis-prenyltransferase step 04 (No1), encoded by A0A3F2XXY7_DEKBR.
- heptaprenyl diphosphate [lipid particle] + isopentenyl diphosphate [lipid particle] + 3.5251e-07 prot_A0A3F2XXY7 [cytoplasm] -> diphosphate [lipid particle] + octaprenyl diphosphate [lipid particle]. cis-prenyltransferase step 05 (No1), encoded by A0A3F2XXY7_DEKBR.
- isopentenyl diphosphate [lipid particle] + octaprenyl diphosphate [lipid particle] + 3.5251e-07 prot_A0A3F2XXY7 [cytoplasm] -> diphosphate [lipid particle] + nonaprenyl diphosphate [lipid particle]. cis-prenyltransferase step 06 (No1), encoded by A0A3F2XXY7_DEKBR.
- isopentenyl diphosphate [lipid particle] + nonaprenyl diphosphate [lipid particle] + 3.5251e-07 prot_A0A3F2XXY7 [cytoplasm] -> decaprenyl diphosphate [lipid particle] + diphosphate [lipid particle]. cis-prenyltransferase step 07 (No1), encoded by A0A3F2XXY7_DEKBR.
- decaprenyl diphosphate [lipid particle] + isopentenyl diphosphate [lipid particle] + 3.5251e-07 prot_A0A3F2XXY7 [cytoplasm] -> diphosphate [lipid particle] + undecaprenyl diphosphate [lipid particle]. cis-prenyltransferase step 08 (No1), encoded by A0A3F2XXY7_DEKBR.
- isopentenyl diphosphate [lipid particle] + undecaprenyl diphosphate [lipid particle] + 3.5251e-07 prot_A0A3F2XXY7 [cytoplasm] -> diphosphate [lipid particle] + dodecaprenyl diphosphate [lipid particle]. cis-prenyltransferase step 09 (No1), encoded by A0A3F2XXY7_DEKBR.
- dodecaprenyl diphosphate [lipid particle] + isopentenyl diphosphate [lipid particle] + 3.5251e-07 prot_A0A3F2XXY7 [cytoplasm] -> diphosphate [lipid particle] + tridecaprenyl diphosphate [lipid particle]. cis-prenyltransferase step 10 (No1), encoded by A0A3F2XXY7_DEKBR.
- isopentenyl diphosphate [lipid particle] + tridecaprenyl diphosphate [lipid particle] + 3.5251e-07 prot_A0A3F2XXY7 [cytoplasm] -> diphosphate [lipid particle] + tetradecaprenyl diphosphate [lipid particle]. cis-prenyltransferase step 11 (No1), encoded by A0A3F2XXY7_DEKBR.
- isopentenyl diphosphate [lipid particle] + tetradecaprenyl diphosphate [lipid particle] + 3.5251e-07 prot_A0A3F2XXY7 [cytoplasm] -> diphosphate [lipid particle] + pentadecaprenyl diphosphate [lipid particle]. cis-prenyltransferase step 12 (No1), encoded by A0A3F2XXY7_DEKBR.
- isopentenyl diphosphate [lipid particle] + pentadecaprenyl diphosphate [lipid particle] + 3.5251e-07 prot_A0A3F2XXY7 [cytoplasm] -> diphosphate [lipid particle] + hexadecaprenyl diphosphate [lipid particle]. cis-prenyltransferase step 13 (No1), encoded by A0A3F2XXY7_DEKBR.
- hexadecaprenyl diphosphate [lipid particle] + isopentenyl diphosphate [lipid particle] + 3.5251e-07 prot_A0A3F2XXY7 [cytoplasm] -> diphosphate [lipid particle] + heptadecaprenyl diphosphate [lipid particle]. cis-prenyltransferase step 14 (No1), encoded by A0A3F2XXY7_DEKBR.
- heptadecaprenyl diphosphate [lipid particle] + isopentenyl diphosphate [lipid particle] + 3.5251e-07 prot_A0A3F2XXY7 [cytoplasm] -> diphosphate [lipid particle] + octadecaprenyl diphosphate [lipid particle]. cis-prenyltransferase step 15 (No1), encoded by A0A3F2XXY7_DEKBR.
- isopentenyl diphosphate [lipid particle] + octadecaprenyl diphosphate [lipid particle] + 3.5251e-07 prot_A0A3F2XXY7 [cytoplasm] -> diphosphate [lipid particle] + nonadecaprenyl diphosphate [lipid particle]. cis-prenyltransferase step 16 (No1), encoded by A0A3F2XXY7_DEKBR.
- isopentenyl diphosphate [lipid particle] + nonadecaprenyl diphosphate [lipid particle] + 3.5251e-07 prot_A0A3F2XXY7 [cytoplasm] -> diphosphate [lipid particle] + icosaprenyl diphosphate [lipid particle]. cis-prenyltransferase step 17 (No1), encoded by A0A3F2XXY7_DEKBR.
- icosaprenyl diphosphate [lipid particle] + isopentenyl diphosphate [lipid particle] + 3.5251e-07 prot_A0A3F2XXY7 [cytoplasm] -> diphosphate [lipid particle] + henicosaprenyl diphosphate [lipid particle]. cis-prenyltransferase step 18 (No1), encoded by A0A3F2XXY7_DEKBR.
- henicosaprenyl diphosphate [lipid particle] + isopentenyl diphosphate [lipid particle] + 3.5251e-07 prot_A0A3F2XXY7 [cytoplasm] -> diphosphate [lipid particle] + docosaprenyl diphosphate [lipid particle]. cis-prenyltransferase step 19 (No1), encoded by A0A3F2XXY7_DEKBR.
- diphosphate [lipid particle] + octadecaprenyl diphosphate [lipid particle] + 1.9841e-08 prot_A0A3F2XXY7 [cytoplasm] -> heptadecaprenyl diphosphate [lipid particle] + isopentenyl diphosphate [lipid particle]. cis-prenyltransferase step 15 (reversible) (No1), encoded by A0A3F2XXY7_DEKBR.
- diphosphate [lipid particle] + heptadecaprenyl diphosphate [lipid particle] + 1.9841e-08 prot_A0A3F2XXY7 [cytoplasm] -> hexadecaprenyl diphosphate [lipid particle] + isopentenyl diphosphate [lipid particle]. cis-prenyltransferase step 14 (reversible) (No1), encoded by A0A3F2XXY7_DEKBR.
- citrate -> pmet_r_0303 in the cytoplasm. citrate to cis-aconitate(3-), cytoplasmic (arm), encoded by A0A3F2Y5B3_DEKBR or A0A3F2XZP1_DEKBR.
- 5.2411e-05 prot_A0A3F2Y5B3 + pmet_r_0303 -> cis-aconitate + H2O in the cytoplasm. citrate to cis-aconitate(3-), cytoplasmic (No1), encoded by A0A3F2Y5B3_DEKBR.
- cis-aconitate + H2O -> pmet_r_2305 in the cytoplasm. cis-aconitate(3-) to isocitrate (arm), encoded by A0A3F2Y5B3_DEKBR or A0A3F2XZP1_DEKBR.
- 5.3419e-05 prot_A0A3F2Y5B3 + pmet_r_2305 -> isocitrate in the cytoplasm. cis-aconitate(3-) to isocitrate (No1), encoded by A0A3F2Y5B3_DEKBR.
- isocitrate -> pmet_r_2305_REV in the cytoplasm. cis-aconitate(3-) to isocitrate (reversible) (arm), encoded by A0A3F2Y5B3_DEKBR or A0A3F2XZP1_DEKBR.
- 0.00025253 prot_A0A3F2Y5B3 + pmet_r_2305_REV -> cis-aconitate + H2O in the cytoplasm. cis-aconitate(3-) to isocitrate (reversible) (No1), encoded by A0A3F2Y5B3_DEKBR.
- cis-aconitate + H2O -> pmet_r_0303_REV in the cytoplasm. citrate to cis-aconitate(3-), cytoplasmic (reversible) (arm), encoded by A0A3F2Y5B3_DEKBR or A0A3F2XZP1_DEKBR.
- 5.3419e-05 prot_A0A3F2Y5B3 + pmet_r_0303_REV -> citrate in the cytoplasm. citrate to cis-aconitate(3-), cytoplasmic (reversible) (No1), encoded by A0A3F2Y5B3_DEKBR.
- 5.3419e-05 prot_A0A3F2XZP1 + pmet_r_0303_REV -> citrate in the cytoplasm. citrate to cis-aconitate(3-), cytoplasmic (reversible) (No2), encoded by A0A3F2XZP1_DEKBR.
- 0.00025253 prot_A0A3F2XZP1 + pmet_r_2305_REV -> cis-aconitate + H2O in the cytoplasm. cis-aconitate(3-) to isocitrate (reversible) (No2), encoded by A0A3F2XZP1_DEKBR.
- 5.3419e-05 prot_A0A3F2XZP1 + pmet_r_2305 -> isocitrate in the cytoplasm. cis-aconitate(3-) to isocitrate (No2), encoded by A0A3F2XZP1_DEKBR.
- 5.2411e-05 prot_A0A3F2XZP1 + pmet_r_0303 -> cis-aconitate + H2O in the cytoplasm. citrate to cis-aconitate(3-), cytoplasmic (No2), encoded by A0A3F2XZP1_DEKBR.
- FAD [mitochondrion] + glycerol 3-phosphate [mitochondrion] + 8.3417e-06 prot_A0A3F2Y9X1 [cytoplasm] -> dihydroxyacetone phosphate [mitochondrion] + FADH2 [mitochondrion]. glycerol-3-phosphate dehydrogenase (fad) (No1), encoded by A0A3F2Y9X1_DEKBR.
- dihydroxyacetone phosphate [mitochondrion] + H+ [mitochondrion] + NADH [mitochondrion] + 7.1225e-07 prot_A0A3F2Y141 [cytoplasm] -> glycerol 3-phosphate [mitochondrion] + NAD [mitochondrion]. glycerol-3-phosphate dehydrogenase (NAD) (No1), encoded by A0A3F2Y141_DEKBR.
- ATP [mitochondrion] + CoA [mitochondrion] + itaconate [mitochondrion] + 4.7241e-06 prot_A0A3F2Y5A0 [cytoplasm] + 4.7241e-06 prot_A0A3F2Y948 [cytoplasm] -> ADP [mitochondrion] + itaconyl-CoA [mitochondrion] + phosphate [mitochondrion]. itaconate-CoA ligase (ADP-forming) (No1), encoded by A0A3F2Y948_DEKBR and A0A3F2Y5A0_DEKBR.
- ADP [mitochondrion] + itaconyl-CoA [mitochondrion] + phosphate [mitochondrion] + 1.2626e-05 prot_A0A3F2Y5A0 [cytoplasm] + 1.2626e-05 prot_A0A3F2Y948 [cytoplasm] -> ATP [mitochondrion] + CoA [mitochondrion] + itaconate [mitochondrion]. itaconate-CoA ligase (ADP-forming) (reversible) (No1), encoded by A0A3F2Y948_DEKBR and A0A3F2Y5A0_DEKBR.
- ATP + dIDP + 1.3323e-07 prot_A0A3F2Y6K5 -> ADP + dITP in the cytoplasm. nucleoside diphosphate kinase (No1), encoded by A0A3F2Y6K5_DEKBR.
- ADP + dITP + 1.3323e-07 prot_A0A3F2Y6K5 -> ATP + dIDP in the cytoplasm. nucleoside diphosphate kinase (reversible) (No1), encoded by A0A3F2Y6K5_DEKBR.
- ATP + dUDP + 1.3323e-07 prot_A0A3F2Y6K5 -> ADP + dUTP in the cytoplasm. nucleoside diphosphate kinase (No1), encoded by A0A3F2Y6K5_DEKBR.
- ADP + dUTP + 1.3323e-07 prot_A0A3F2Y6K5 -> ATP + dUDP in the cytoplasm. nucleoside diphosphate kinase (reversible) (No1), encoded by A0A3F2Y6K5_DEKBR.
- guanosine [mitochondrion] + phosphate [mitochondrion] + 3.171e-07 prot_A0A3F2XZW0 [cytoplasm] -> alpha-D-ribose 1-phosphate(2-) [mitochondrion] + guanine [mitochondrion]. guanosine phosphorylase (No1), encoded by A0A3F2XZW0_DEKBR.
- alpha-D-ribose 1-phosphate(2-) [mitochondrion] + guanine [mitochondrion] + 1.7581e-06 prot_A0A3F2XZW0 [cytoplasm] -> guanosine [mitochondrion] + phosphate [mitochondrion]. guanosine phosphorylase (reversible) (No1), encoded by A0A3F2XZW0_DEKBR.
- (S)-3-hydroxytetradecanoyl-CoA [endoplasmic reticulum membrane] + 6.3131e-11 prot_A0A3F2XYD2 [cytoplasm] -> H2O [endoplasmic reticulum membrane] + trans-tetradec-2-enoyl-CoA [endoplasmic reticulum membrane]. B-hydroxyacyl-CoA dehydratase (trans-tetradec-2-enoyl-CoA) (No1), encoded by A0A3F2XYD2_DEKBR.
- H2O [endoplasmic reticulum membrane] + trans-tetradec-2-enoyl-CoA [endoplasmic reticulum membrane] + 6.3131e-11 prot_A0A3F2XYD2 [cytoplasm] -> (S)-3-hydroxytetradecanoyl-CoA [endoplasmic reticulum membrane]. B-hydroxyacyl-CoA dehydratase (trans-tetradec-2-enoyl-CoA) (reversible) (No1), encoded by A0A3F2XYD2_DEKBR.
- (S)-3-hydroxypalmitoyl-CoA [endoplasmic reticulum membrane] + 6.3131e-11 prot_A0A3F2XYD2 [cytoplasm] -> H2O [endoplasmic reticulum membrane] + trans-hexadec-2-enoyl-CoA [endoplasmic reticulum membrane]. B-hydroxyacyl-CoA dehydratase (trans-hexadec-2-enoyl-CoA) (No1), encoded by A0A3F2XYD2_DEKBR.
- H2O [endoplasmic reticulum membrane] + trans-hexadec-2-enoyl-CoA [endoplasmic reticulum membrane] + 6.3131e-11 prot_A0A3F2XYD2 [cytoplasm] -> (S)-3-hydroxypalmitoyl-CoA [endoplasmic reticulum membrane]. B-hydroxyacyl-CoA dehydratase (trans-hexadec-2-enoyl-CoA) (reversible) (No1), encoded by A0A3F2XYD2_DEKBR.
- 3-hydroxyoctadecanoyl-CoA [endoplasmic reticulum membrane] + 6.3131e-11 prot_A0A3F2XYD2 [cytoplasm] -> H2O [endoplasmic reticulum membrane] + trans-octadec-2-enoyl-CoA [endoplasmic reticulum membrane]. B-hydroxyacyl-CoA dehydratase (trans-octadec-2-enoyl-CoA) (No1), encoded by A0A3F2XYD2_DEKBR.
- H2O [endoplasmic reticulum membrane] + trans-octadec-2-enoyl-CoA [endoplasmic reticulum membrane] + 6.3131e-11 prot_A0A3F2XYD2 [cytoplasm] -> 3-hydroxyoctadecanoyl-CoA [endoplasmic reticulum membrane]. B-hydroxyacyl-CoA dehydratase (trans-octadec-2-enoyl-CoA) (reversible) (No1), encoded by A0A3F2XYD2_DEKBR.
- 3-hydroxyicosanoyl-CoA [endoplasmic reticulum membrane] + 6.3131e-11 prot_A0A3F2XYD2 [cytoplasm] -> H2O [endoplasmic reticulum membrane] + trans-icos-2-enoyl-CoA [endoplasmic reticulum membrane]. B-hydroxyacyl-CoA dehydratase (trans-icos-2-enoyl-CoA) (No1), encoded by A0A3F2XYD2_DEKBR.
- H2O [endoplasmic reticulum membrane] + trans-icos-2-enoyl-CoA [endoplasmic reticulum membrane] + 6.3131e-11 prot_A0A3F2XYD2 [cytoplasm] -> 3-hydroxyicosanoyl-CoA [endoplasmic reticulum membrane]. B-hydroxyacyl-CoA dehydratase (trans-icos-2-enoyl-CoA) (reversible) (No1), encoded by A0A3F2XYD2_DEKBR.
- 3-hydroxydocosanoyl-CoA [endoplasmic reticulum membrane] + 6.3131e-11 prot_A0A3F2XYD2 [cytoplasm] -> H2O [endoplasmic reticulum membrane] + trans-docos-2-enoyl-CoA [endoplasmic reticulum membrane]. B-hydroxyacyl-CoA dehydratase (trans-docos-2-enoyl-CoA) (No1), encoded by A0A3F2XYD2_DEKBR.
- H2O [endoplasmic reticulum membrane] + trans-docos-2-enoyl-CoA [endoplasmic reticulum membrane] + 6.3131e-11 prot_A0A3F2XYD2 [cytoplasm] -> 3-hydroxydocosanoyl-CoA [endoplasmic reticulum membrane]. B-hydroxyacyl-CoA dehydratase (trans-docos-2-enoyl-CoA) (reversible) (No1), encoded by A0A3F2XYD2_DEKBR.
- 3-hydroxytetracosanoyl-CoA [endoplasmic reticulum membrane] + 6.3131e-11 prot_A0A3F2XYD2 [cytoplasm] -> H2O [endoplasmic reticulum membrane] + trans-tetracos-2-enoyl-CoA [endoplasmic reticulum membrane]. B-hydroxyacyl-CoA dehydratase (trans-tetracos-2-enoyl-CoA) (No1), encoded by A0A3F2XYD2_DEKBR.
- H2O [endoplasmic reticulum membrane] + trans-tetracos-2-enoyl-CoA [endoplasmic reticulum membrane] + 6.3131e-11 prot_A0A3F2XYD2 [cytoplasm] -> 3-hydroxytetracosanoyl-CoA [endoplasmic reticulum membrane]. B-hydroxyacyl-CoA dehydratase (trans-tetracos-2-enoyl-CoA) (reversible) (No1), encoded by A0A3F2XYD2_DEKBR.
- (S)-3-hydroxyhexacosanoyl-CoA [endoplasmic reticulum membrane] + 6.3131e-11 prot_A0A3F2XYD2 [cytoplasm] -> H2O [endoplasmic reticulum membrane] + trans-hexacos-2-enoyl-CoA [endoplasmic reticulum membrane]. B-hydroxyacyl-CoA dehydratase (trans-hexacos-2-enoyl-CoA) (No1), encoded by A0A3F2XYD2_DEKBR.
- H2O [endoplasmic reticulum membrane] + trans-hexacos-2-enoyl-CoA [endoplasmic reticulum membrane] + 6.3131e-11 prot_A0A3F2XYD2 [cytoplasm] -> (S)-3-hydroxyhexacosanoyl-CoA [endoplasmic reticulum membrane]. B-hydroxyacyl-CoA dehydratase (trans-hexacos-2-enoyl-CoA) (reversible) (No1), encoded by A0A3F2XYD2_DEKBR.

Subsystem: Biosynthesis of secondary metabolites